EMBL GEMs Reinekea blandensis MED297: Sulfur metabolism
Organism: Reinekea blandensis MED297
5 reactions and 2 genes.
The model file names no subsystems; reactions are grouped by the subsystem or pathway that their identifiers have in BiGG, VMH, KEGG or MetaCyc, so a group may be only a fragment of its pathway.

- Adenosine 5'-phosphosulfate + Reduced thioredoxin -> AMP + 2 H+ + Sulfite + Oxidized thioredoxin in the cytosol. Adenosine 5'-phosphosulfate reductase; (EC 1.8.4.10), encoded by WP_008043657.1.
- 8 H+ + Sulfite + 3 Ferredoxin (reduced form 4:2) -> 3 H2O + Hydrogen sulfide + 3 Ferredoxin (oxidized form 4:2) in the cytosol. Sulfite reductase (ferredoxin dependent), no gene assigned.
- 2 Reduced glutathione + Thiosulfate <-> Oxidized glutathione + Hydrogen sulfide + Sulfite in the cytosol. Thiosulfate Reductase (EC 2.8.1.3), no gene assigned.
- Reduced FMN + O2 + Taurine -> Aminoacetaldehyde + FMN + H+ + H2O + Sulfite in the cytosol. FMNH2 dependent monooxygenase, no gene assigned.
- Aminoacetaldehyde + H2O + Nicotinamide adenine dinucleotide -> Glycine + 2 H+ + Nicotinamide adenine dinucleotide - reduced in the cytosol. Aminoacetaldehyde oxidation, encoded by WP_008043227.1.